7,8-dihydroneopterin triphosphate biosynthesis in Tepidiphilus thermophilus

Class: Cofactor biosynthesis. Proteins placed by automatic annotation (unreviewed entries).

Sub-pathway: 7,8-dihydroneopterin triphosphate from GTP
Step 1 of 1: GTP cyclohydrolase I (EC 3.5.4.16). Genes: folE2 (Ga0061068_105104, A0A0K6IVR0)
  GTP + H2O = 7,8-dihydroneopterin 3'-triphosphate + formate + H(+) [RHEA:17473]
